Organism: Miscanthus sinensis
Source: MapMan bin assignment (PLAZA 5.0)

Genes assigned to this bin (2):
- Misin03G172400
- Misin04G193500

MapMan bin: RNA processing > RNA modification > N6-threonylcarbamoylation > tRNA adenine-N6-methyltransferase
Identifier: 16.5.2.4
Parent bin: RNA processing > RNA modification > N6-threonylcarbamoylation
